EMBL GEMs Kytococcus aerolatus DSM 22179: TCA cycle
Organism: Kytococcus aerolatus DSM 22179
3 reactions and 3 genes.
The model file names no subsystems; reactions are grouped by the subsystem or pathway that their identifiers have in BiGG, VMH, KEGG or MetaCyc, so a group may be only a fragment of its pathway.

1. Pyruvate carboxylase (PC), EC 6.4.1.1
   ATP + Bicarbonate + Pyruvate => ADP + H+ + Oxaloacetate + Phosphate  (cytosol)
   Genes: WP_088817326.1 or WP_088818153.1

2. Pyruvate dehydrogenase (dihydrolipoamide dehydrogenase) reversible (PDHcr), EC 1.8.1.4
   NAD+ + Dihydrolipoamide => H+ + NADH + Lipoamide  (cytosol)
   Genes: WP_088819246.1

3. Oxoglutarate dehydrogenase (lipoamide) (AKGDa), EC 1.2.4.2
   2-Oxoglutarate + H+ + Lipoamide <=> CO2 + S Succinyldihydrolipoamide  (cytosol)

Genes: WP_088817326.1, WP_088818153.1, WP_088819246.1